# Butanoate metabolism - Dietzia kunjamensis
KEGG pathway dkn00650
Organism: Dietzia kunjamensis (Prokaryotes > Bacteria > Actinomycetota > Dietzia)
Genes are placed on KEGG's reference pathway by orthology. The organism may not use every step.
Class: Metabolism > Carbohydrate metabolism

[GABA (gamma-Aminobutyrate) shunt (module M00027, partly present)]
1. L-Glutamate => 4-Aminobutanoate. Reaction R00261. No gene is listed for this step.
2. 4-Aminobutanoate <=> Succinate semialdehyde. 4-Aminobutanoate + 2-Oxoglutarate <=> Succinate semialdehyde + L-Glutamate (R01648, EC 2.6.1.19). Catalysed by 4-aminobutyrate aminotransferase: NHB83_02830.
3. Succinate semialdehyde => Succinate. Succinate semialdehyde + NAD+ + H2O <=> Succinate + NADH + H+ (R00713, EC 1.2.1.16). Catalysed by succinate-semialdehyde dehydrogenase / glutarate-semialdehyde dehydrogenase: NHB83_00205, NHB83_01165, NHB83_02820, NHB83_11665. Alternatively: Succinate semialdehyde + NADP+ + H2O <=> Succinate + NADPH + H+ (R00714, EC 1.2.1.16, 1.2.1.79). Catalysed by succinate-semialdehyde dehydrogenase / glutarate-semialdehyde dehydrogenase: NHB83_00205, NHB83_01165, NHB83_02820, NHB83_11665.

[Further reactions]
  Acetyl-CoA <=> Acetoacetyl-CoA. 2 Acetyl-CoA <=> CoA + Acetoacetyl-CoA (R00238, EC 2.3.1.16, 2.3.1.9). Catalysed by acetyl-CoA C-acetyltransferase: NHB83_03160, NHB83_03670, NHB83_05205, NHB83_09165, NHB83_09905, NHB83_09910, NHB83_10095, NHB83_14740; acetyl-CoA acyltransferase: NHB83_16715.
  Succinate <=> Fumarate. Quinone + Succinate <=> Hydroquinone + Fumarate (R02164, EC 1.3.5.1). Catalysed by succinate dehydrogenase flavoprotein subunit: sdhA (NHB83_04195), NHB83_08790; succinate dehydrogenase iron-sulfur subunit: NHB83_04190, NHB83_08795; succinate dehydrogenase cytochrome b subunit: sdhC (NHB83_04205), NHB83_08785; succinate dehydrogenase membrane anchor subunit: NHB83_04200.
  Pyruvate => (S)-2-Acetolactate. (S)-2-Acetolactate + CO2 <=> 2 Pyruvate (R00226, EC 2.2.1.6). Catalysed by acetolactate synthase I/II/III large subunit: NHB83_09020; acetolactate synthase I/III small subunit: ilvN (NHB83_09015).
  Pyruvate => Acetyl-CoA. 2 Reduced ferredoxin + Acetyl-CoA + CO2 + 2 H+ <=> 2 Oxidized ferredoxin + Pyruvate + CoA (R01196, EC 1.2.7.11). Catalysed by 2-oxoglutarate/2-oxoacid ferredoxin oxidoreductase subunit alpha: NHB83_02390; 2-oxoglutarate/2-oxoacid ferredoxin oxidoreductase subunit beta: NHB83_02385.
  Butanal => Butanoyl-CoA. Butanal + CoA + NAD+ <=> Butanoyl-CoA + NADH + H+ (R01172, EC 1.2.1.10). Catalysed by acetaldehyde dehydrogenase: NHB83_02945.
  Crotonoyl-CoA <=> (S)-3-Hydroxybutanoyl-CoA. (S)-3-Hydroxybutanoyl-CoA <=> Crotonoyl-CoA + H2O (R03026, EC 4.2.1.17). Catalysed by enoyl-CoA hydratase: NHB83_03605; 3-hydroxyacyl-CoA dehydrogenase / enoyl-CoA hydratase / 3-hydroxybutyryl-CoA epimerase: NHB83_03675.
  (S)-3-Hydroxybutanoyl-CoA <=> Acetoacetyl-CoA. (S)-3-Hydroxybutanoyl-CoA + NAD+ <=> Acetoacetyl-CoA + NADH + H+ (R01975, EC 1.1.1.35). Catalysed by 3-hydroxyacyl-CoA dehydrogenase / enoyl-CoA hydratase / 3-hydroxybutyryl-CoA epimerase: NHB83_03675.
  (S)-3-Hydroxybutanoyl-CoA <=> Acetoacetyl-CoA. (S)-3-Hydroxybutanoyl-CoA + NADP+ <=> Acetoacetyl-CoA + NADPH + H+ (R01976, EC 1.1.1.157). Catalysed by 3-hydroxybutyryl-CoA dehydrogenase: NHB83_14050.
  (S)-3-Hydroxybutanoyl-CoA <=> (R)-3-Hydroxybutanoyl-CoA (R03276, EC 5.1.2.3). Catalysed by 3-hydroxyacyl-CoA dehydrogenase / enoyl-CoA hydratase / 3-hydroxybutyryl-CoA epimerase: NHB83_03675.
  Succinyl-CoA <=> Succinate. Succinyl-CoA + Acetate <=> Acetyl-CoA + Succinate (R10343, EC 2.8.3.18). Catalysed by succinyl-CoA:acetate CoA-transferase: NHB83_11975.

[Other genes on the map]
  NHB83_05220: CoA transferase subunit
  NHB83_11305: CoA transferase subunit
  NHB83_05225: 3-oxoacid CoA-transferase subunit
  NHB83_11300: 3-oxoacid CoA-transferase subunit
